Organism: Canis lupus familiaris

Ligands in cell-cell communication lists:
- TFF3 (Trefoil factor 3): listed by ConnectomeDB2025; inferred from the human pair; PMID 31562318

Receptor: LINGO2